Organism: Daucus carota
Source: MapMan bin assignment (PLAZA 5.0)

Genes assigned to this bin (6):
DCAR_000956, DCAR_011937, DCAR_016108, DCAR_024661, DCAR_026448, DCAR_028485

MapMan bin: External stimuli response > gravity > sensing and signalling > signalling protein factor (LAZY)
Identifier: 26.3.1.2
Parent bin: External stimuli response > gravity > sensing and signalling
